One subsystem of EMBL GEMs Nocardioides terrae CGMCC 1 7056, a genome-scale metabolic model of Nocardioides terrae CGMCC 1 7056: 4 reactions and 4 genes.
The model file names no subsystems; reactions are grouped by the subsystem or pathway that their identifiers have in BiGG, VMH, KEGG or MetaCyc, so a group may be only a fragment of its pathway.

reaction | equation | compartment | EC | gene rule | PMID
Hydroxyacylglutathione hydrolase | H2O + (R)-S-Lactoylglutathione → Reduced glutathione + H+ + D-Lactate | cytosol | 3.1.2.6 | WP_091122931.1 | -
Lacaldehyde reductase (R-propane-1,2-diol forming) | H+ + D-Lactaldehyde + Nicotinamide adenine dinucleotide - reduced ⇌ (R)-Propane-1,2-diol + Nicotinamide adenine dinucleotide | cytosol | 1.1.1.77 | - | -
Methylglyoxal synthase | Dihydroxyacetone phosphate → Methylglyoxal + Phosphate | cytosol | 4.2.3.3 | WP_091123396.1 (can also be spontaneous) | -
Aldose reductase (methylglyoxal) | H+ + Methylglyoxal + Nicotinamide adenine dinucleotide phosphate - reduced → Acetol + Nicotinamide adenine dinucleotide phosphate | cytosol | 1.1.1.- | WP_091120424.1 or WP_091120653.1 | -

Subsystem: Methylglyoxal Metabolism